Organism: Thiocapsa marina 5811. Proteins placed by automatic annotation (unreviewed entries).

Other members. Genes: ThimaDRAFT_0681 (F9U6X9)

Pathway: osmoregulated periplasmic glucan (OPG) biosynthesis (glycan metabolism) in Thiocapsa marina 5811.
